MapMan bin: Phytohormone action > signalling peptides
Species: Solanum lycopersicum
Database: MapMan bin assignment (PLAZA 5.0)
Identifier: 11.10
Parent bin: Phytohormone action
Child terms with annotated genes: Phytohormone action > signalling peptides > NCRP (non-cysteine-rich-peptide) category (86); Phytohormone action > signalling peptides > CRP (cysteine-rich-peptide) category (87)

Phytohormone action > signalling peptides > NCRP (non-cysteine-rich-peptide) category (86):
CLV3, LOC101244398, LOC101244788, LOC101246704, LOC101246971, LOC101247164, LOC101248440, LOC101249107, LOC101249386, LOC101249416, LOC101250763, LOC101252313, LOC101253390, LOC101253498, LOC101253604, LOC101255270, LOC101255277, LOC101257057, LOC101259524, LOC101262461, LOC101262762, LOC101262905, LOC101263076, LOC101266628, LOC101267937,
LOC101268557, LOC104645948, LOC104646212, LOC104647317, PSK2, PSK3, PSK4, Solyc01g008140.4, Solyc01g011105.1, Solyc01g014100.3, Solyc01g098890.1, Solyc01g106830.4, Solyc01g107570.1, Solyc02g067550.2, Solyc02g087020.1, Solyc02g087470.4, Solyc02g090590.1, Solyc02g092890.1, Solyc03g025960.1, Solyc03g026040.4, Solyc03g044530.1, Solyc03g093075.1, Solyc04g005240.2, Solyc04g051420.3, Solyc04g076730.1,
Solyc04g077580.3, Solyc04g078010.4, Solyc04g081040.1, Solyc05g006610.4, Solyc05g009915.1, Solyc05g010000.1, Solyc05g050883.1, Solyc05g053630.1, Solyc06g005610.1, Solyc06g069350.3, Solyc06g074540.4, Solyc06g076320.1, Solyc07g006390.3, Solyc07g006745.1, Solyc07g044890.1, Solyc07g044900.1, Solyc07g053370.1, Solyc07g062320.3, Solyc07g062330.2, Solyc07g062360.1, Solyc07g062670.1, Solyc07g063000.4, Solyc08g061060.3, Solyc09g061410.1, Solyc09g061940.3,
Solyc09g091810.1, Solyc11g005845.1, Solyc11g006850.3, Solyc11g012645.1, Solyc12g006730.1, Solyc12g006740.1, Solyc12g006750.1, Solyc12g006760.1, Solyc12g006770.1, Solyc12g006780.2, Solyc12g088410.3

Phytohormone action > signalling peptides > CRP (cysteine-rich-peptide) category (87):
LOC101243937 LOC101244537 LOC101244640 LOC101245916 LOC101247044 LOC101247519 LOC101248254 LOC101248656 LOC101248854 LOC101250057 LOC101250373 LOC101250742 LOC101251077 LOC101251815 LOC101252867 LOC101254978 LOC101255255 LOC101255275 LOC101255400 LOC101256861 LOC101259800 LOC101260098 LOC101262430 LOC101263163 LOC101263243
LOC101264008 LOC101264649 LOC101266127 LOC101266437 LOC101266518 LOC101266778 LOC101267026 LOC104644916 LOC104645411 LOC104647135 LOC104648025 LOC104649377 LOC104649482 LOC138339655 LOC138347712 MRLK1 Pto RSI-1 SN2 Solyc01g059910.2 Solyc02g014290.1 Solyc02g036180.1 Solyc02g036220.1 Solyc02g036240.1 Solyc02g080920.3
Solyc02g080930.3 Solyc03g031580.3 Solyc03g034280.3 Solyc03g044160.3 Solyc03g059070.4 Solyc03g115710.1 Solyc03g116650.3 Solyc03g121790.2 Solyc04g072490.4 Solyc04g078195.1 Solyc05g006160.4 Solyc05g051545.1 Solyc06g005230.3 Solyc06g007460.3 Solyc06g007890.3 Solyc06g007910.4 Solyc06g007920.3 Solyc06g009550.4 Solyc06g053970.4 Solyc06g069790.4 Solyc07g008205.1 Solyc07g008400.3 Solyc07g063480.3 Solyc08g005620.3 Solyc08g015940.3
Solyc08g066610.3 Solyc09g092235.1 Solyc10g011830.1 Solyc11g005500.1 Solyc11g009040.3 Solyc11g017440.3 Solyc11g072910.1 Solyc12g005460.2 Solyc12g010720.1 Solyc12g042505.1 Solyc12g098510.1 Stig1
